fatty acid β-oxidation V (unsaturated, odd number, di-isomerase-dependent)

Organism: Zea mays
Source: CornCyc table of 20230103 (computationally predicted pathway/genome database)

Reaction steps:
1. a (5Z)-alkan-5-enoyl-CoA + dioxygen => a (2E,5Z)-alka-2,5-dienoyl-CoA + hydrogen peroxide (EC 1.3.3.6; RXN-12518)
   no enzyme is linked to this step in the database
2. a (2E,5Z)-alka-2,5-dienoyl-CoA <=> a (3E,5Z)-alka-3,5-dienoyl-CoA (EC 5.3.3.8; RXN-12519)
   no enzyme is linked to this step in the database
3. a (3E,5Z)-alka-3,5-dienoyl-CoA => a (2E,4E)-2,4-dienoyl-CoA (EC 5.3.3.21; RXN-12520)
   enzyme: Δ3,5-Δ2,4-dienoyl-CoA isomerase, encoded by Zm00001eb187100, Zm00001eb363960
4. a (2E,4E)-2,4-dienoyl-CoA + NADPH + H+ => a (3E)-3-enoyl-CoA + NADP+ (EC 1.3.1.124; RXN-7911)
   enzyme: 2,4-dienoyl-CoA reductase, encoded by Zm00001eb070900, Zm00001eb430820
5. a (3E)-3-enoyl-CoA <=> a (2E)-2-enoyl-CoA (EC 5.3.3.8; RXN-7836)
   enzyme: enoyl-CoA isomerase, encoded by Zm00001eb116970, Zm00001eb120380, Zm00001eb203470, Zm00001eb237380, Zm00001eb237390, Zm00001eb285730, Zm00001eb293360, Zm00001eb338180, Zm00001eb340720, Zm00001eb423650

Genes (14): Zm00001eb187100, Zm00001eb363960, Zm00001eb070900, Zm00001eb430820, Zm00001eb116970, Zm00001eb120380, Zm00001eb203470, Zm00001eb237380, Zm00001eb237390, Zm00001eb285730, Zm00001eb293360, Zm00001eb338180, Zm00001eb340720, Zm00001eb423650

Identifier: PWY-6837
Pathway class: Fatty Acid Degradation
Linked pathways: a (2E)-2-enoyl-CoA -> fatty acid β-oxidation (peroxisome); a (5Z)-alkan-5-enoyl-CoA -> fatty acid β-oxidation (peroxisome)
Evidence in the reference record: computational

Summary (from the reference record of this pathway):
This is an alternative degradation route of fatty acids with cis-double bonds on odd-number carbons, for example, oleate, that was proposed after the identification of a delta3,5-delta2,4-dienoyl-CoA isomerase from yeast [PMID 10455114]. The physiological role of the yeast DCI1 however remains unclear since yeast mutants with a deletion in DCI1 showed no deficiency in utilization of oleate [PMID 10455114]. Later, this pathway was thought to be present in Arabidopsis based on the identification of the Arabidopsis DCI1 [PMID 16040662, 17434787]. No genetics data are available for the Arabidopsis DCI1 thus its physiological role in fatty acid degradation is still unclear. In this pathway, unsaturated fatty acids with cis-double bonds on odd-number carbons (i.e. a double bond on the 9th position in the case of oleate) are converted to cis-5-enoyl-CoA after two rounds of core beta oxidation cycle. Instead of continuing for another round of core beta-oxidation cycle which would yield cis-3-enoyl-CoA to enter fatty acid β-oxidation III (unsaturated, odd number), cis-5-enoyl-CoA once being oxidized to trans-2,cis-5-dienoyl-CoA exits the core beta oxidation. It is converted to trans-3,cis-5-dienoyl-CoA by delta3,delta2-enoyl-CoA isomerase. Trans-3,cis-5-dienoyl-CoA is then converted by the di-isomerase delta3,5-delta2,4-dienoyl-CoA isomerase to trans-2,trans-4-dienoyl-CoA. The latter is further converted to trans-3-enoyl-CoA by 2,4-dienoyl-CoA reductase. Finally, trans-3-enoyl-CoA is converted to trans-2-enoyl-CoA to reenter core beta oxidation for complete degradation.
